Organism: Fusarium longipes. Proteins placed by automatic annotation (unreviewed entries).

Sub-pathway: L-ornithine and urea from L-arginine
Step 1 of 1: arginase (EC 3.5.3.1). Genes: FLONG3_9022 (A0A395S0F0)
  L-arginine + H2O = urea + L-ornithine [RHEA:20569]

Pathway: urea cycle (nitrogen metabolism) in Fusarium longipes.
